MapMan bin: RNA biosynthesis > RNA polymerase II-dependent transcription > transcription termination > helicase (SEN1)
Species: Aegilops tauschii
Database: MapMan bin assignment (PLAZA 5.0)
Identifier: 15.3.6.1
Parent bin: RNA biosynthesis > RNA polymerase II-dependent transcription > transcription termination

Genes assigned to this bin (1):
- AET5Gv20641900
